CMP-3-deoxy-D-manno-octulosonate biosynthesis in Candidatus Hoaglandella endobia

Class: Nucleotide-sugar biosynthesis. Proteins placed by automatic annotation (unreviewed entries).

Sub-pathway: CMP-3-deoxy-D-manno-octulosonate from 3-deoxy-D-manno-octulosonate and CTP
Step 1 of 1: 3-deoxy-manno-octulosonate cytidylyltransferase (EC 2.7.7.38). Genes: kdsB (TPER_HE00535, A0A143WUA5)
  3-deoxy-alpha-D-manno-oct-2-ulosonate + CTP = CMP-3-deoxy-beta-D-manno-octulosonate + diphosphate [RHEA:23448]
